A KEGG organism pathway
Organism: Crinalium epipsammum (Prokaryotes > Bacteria > Cyanobacteriota > Crinalium)
Derived from the reference map by orthology, which does not show that the pathway is active here.

## Reactions
* UDP-N-acetyl-alpha-D-glucosamine => UDP-3-O-(3-hydroxytetradecanoyl)-N-acetylglucosamine. (3R)-3-Hydroxytetradecanoyl-[acyl-carrier protein] + UDP-N-acetyl-alpha-D-glucosamine <=> Acyl-carrier protein + UDP-3-O-(3-hydroxytetradecanoyl)-N-acetylglucosamine (R04567, EC 2.3.1.129). Catalysed by UDP-N-acetylglucosamine acyltransferase: Cri9333_1171, Cri9333_2134.
* UDP-3-O-(3-hydroxytetradecanoyl)-N-acetylglucosamine => UDP-3-O-(3-hydroxytetradecanoyl)-D-glucosamine. UDP-3-O-(3-hydroxytetradecanoyl)-N-acetylglucosamine + H2O <=> UDP-3-O-(3-hydroxytetradecanoyl)-D-glucosamine + Acetate (R04587, EC 3.5.1.108). Catalysed by UDP-3-O-[3-hydroxymyristoyl] N-acetylglucosamine deacetylase: Cri9333_1169.
* UDP-3-O-(3-hydroxytetradecanoyl)-D-glucosamine => UDP-2,3-bis(3-hydroxytetradecanoyl)glucosamine. UDP-3-O-(3-hydroxytetradecanoyl)-D-glucosamine + (3R)-3-Hydroxytetradecanoyl-[acyl-carrier protein] <=> UDP-2,3-bis(3-hydroxytetradecanoyl)glucosamine + Acyl-carrier protein (R04550, EC 2.3.1.191). Catalysed by UDP-3-O-[3-hydroxymyristoyl] glucosamine N-acyltransferase: Cri9333_3406.
* UDP-2,3-bis(3-hydroxytetradecanoyl)glucosamine + Lipid X => Lipid A disaccharide. UDP-2,3-bis(3-hydroxytetradecanoyl)glucosamine + Lipid X <=> UDP + Lipid A disaccharide (R04606, EC 2.4.1.182). Catalysed by lipid-A-disaccharide synthase: Cri9333_1172.

This pathway is Lipopolysaccharide biosynthesis - Crinalium epipsammum.
KEGG pathway cep00540
Class: Metabolism > Glycan biosynthesis and metabolism
